Phosphatidylethanolamine biosynthesis in Moraxella bovoculi 237

Class: Phospholipid metabolism. Proteins placed by automatic annotation (unreviewed entries).

Sub-pathway: phosphatidylethanolamine from CDP-diacylglycerol
Step 2 of 2: phosphatidylserine decarboxylase (EC 4.1.1.65). Genes: psd (MBO_06204, A0A066UC10)
  a 1,2-diacyl-sn-glycero-3-phospho-L-serine + H(+) = a 1,2-diacyl-sn-glycero-3-phosphoethanolamine + CO2 [RHEA:20828]
